Phospholipid biosynthesis in Nitrosopumilus maritimus SCM1

Genome GCF_000018465.1 (Nitrososphaerota); 2 of 8 orthologous groups present.

- PgsA, Phosphatidylglycerophosphate synthase (COG0558; EC 2.7.8.5): NMAR_RS04950 (WP_012215307.1, 190 aa)
  a CDP-1,2-diacyl-sn-glycerol + sn-glycerol 3-phosphate = a 1,2-diacyl-sn-glycero-3-phospho-(1'-sn-glycero-3'-phosphate) + CMP + H(+)
- PgpB, Membrane-associated phospholipid phosphatase (COG0671; EC 3.1.3.27): NMAR_RS02680 (WP_238523191.1, 202 aa)
  a 1,2-diacyl-sn-glycero-3-phospho-(1'-sn-glycero-3'-phosphate) + H2O = a 1,2-diacyl-sn-glycero-3-phospho-(1'-sn-glycerol) + phosphate
Not found in this genome: PlsB (COG2937), PlsC (COG0204), CdsA (COG0575), Cls (COG1502), Psd (COG0688), PgpA (COG1267)
